MapMan bin: Cell cycle organisation > DNA replication > elongation > DNA polymerase alpha complex > primase component POLA4
Species: Cardamine hirsuta
Database: MapMan bin assignment (PLAZA 5.0)
Identifier: 13.2.3.1.4
Parent bin: Cell cycle organisation > DNA replication > elongation > DNA polymerase alpha complex

Genes assigned to this bin (1):
- CARHR212680
